L-proline degradation into L-glutamate in Aeromonas diversa CDC 2478-85

Class: Amino-acid degradation. Proteins placed by automatic annotation (unreviewed entries).

Sub-pathway: L-glutamate from L-proline
Step 2 of 2: L-glutamate gamma-semialdehyde dehydrogenase (EC 1.2.1.88); proline dehydrogenase (EC 1.5.5.2). Genes: G114_13678 (N9V7T2)
  L-glutamate 5-semialdehyde + NAD(+) + H2O = L-glutamate + NADH + 2 H(+) [RHEA:30235]
  L-proline + a quinone = (S)-1-pyrroline-5-carboxylate + a quinol + H(+) [RHEA:23784]
